L-tryptophan degradation VI (via tryptamine)

Organism: Panicum hallii
Source: PhalliiCyc enzyme list, placed on PMN pathways by enzyme name (computationally predicted pathway/genome database)

Reaction steps:
1. L-tryptophan + H+ => tryptamine + CO2 (EC 4.1.1.28, 4.1.1.105; AROMATIC-L-AMINO-ACID-DECARBOXYLASE-RXN)
   enzyme: L-tryptophan decarboxylase, encoded by Pahal.3G078701, Pahal.6G028500, Pahal.6G028800, Pahal.8G244950, Pahal.6G028700
2. tryptamine + H2O + dioxygen => ammonium + (indol-3-yl)acetaldehyde + hydrogen peroxide (EC 1.4.3.4; RXN-1401)
   no enzyme is linked to this step in the database
3. (indol-3-yl)acetaldehyde + dioxygen + H2O => H+ + (indol-3-yl)acetate + hydrogen peroxide (EC 1.2.3.7; INDOLE-3-ACETALDEHYDE-OXIDASE-RXN)
   enzyme: (indol-3-yl)acetaldehyde:oxygen oxidoreductase, encoded by Pahal.2G098500, Pahal.2G035000, Pahal.2G098800, Pahal.2G099000, Pahal.9G057900, Pahal.9G058000

Genes (11): Pahal.3G078701, Pahal.6G028500, Pahal.6G028800, Pahal.8G244950, Pahal.6G028700, Pahal.2G098500, Pahal.2G035000, Pahal.2G098800, Pahal.2G099000, Pahal.9G057900, Pahal.9G058000

Identifier: PWY-3181
Pathway class: Alkaloid Biosynthesis; Nitrogen-Containing Secondary Compound Biosynthesis; L-tryptophan Degradation
Linked pathways: tryptamine -> tryptamine + secologanin <=> 3-α(S)-strictosidine + H2O
Evidence in the reference record: experimental
References: PMID 4036551

Summary (from the reference record of this pathway):
Tryptamine is an important molecule in eukaryotes. In mammals, tryptamine is an endogenous neuroactive metabolite of tryptophan, with behavioral, physiological and pharmacological effects [PMID 8098507]. In plants, tryptamine is a merging point of primary and secondary metabolism. Tryptamine, which is derived from tryptophan by the action of tryptophan decarboxylase, provides the indole unit of monoterpenoid-indole and derived alkaloids, many of which are psychoactive [PMID 8868227, 9490777]. Tryptophan decarboxylase has been cloned from Catharanthus roseus, and overexpressed in Nicotiana tabacum; it resulted in high tryptamine levels, and resistance to whitefly [PMID 12228625]. The pathway is widely spread in plants and fungi [PMID 8868227], but little information is available about tryptamine in bacterial metabolism. Mitoma and Udenfriend [PMID 14423022] have demonstrated that strains of Streptococcus faecalis possess tryptophan decarboxylase activity, transforming tryptophan to tryptamine. However, since their enzyme preparation also had tyrosine and phenylalanine decarboxylase activity, and taking into account the very high Km that enzyme had for tryptophan (13 mM), they were not sure whether tryptophan decarboxylation in that organism was a result of a distinct enzyme or an activity of aromatic L-amino acid decarboxylase (EC 4.1.1.28). Perley and Stowe [PMID 4960870] demonstrated production of tryptamine from tryptophan by Bacillus cereus strain KVT. The enzyme required pyridoxal phosphate as a cofactor, and had an optimum pH of 8.0. Buki et al [PMID 4036551] isolated and partially purified a tryptophan decarboxylase from another Bacillus strain. Nakazawa et al detected an aromatic L-amino acid decarboxylase in several bacterial species, which was highly active against tryptophan, forming tryptamine [PMID 4441405]. The highest activity was detected in several Micrococcus species. The carboxylase was produced constitutively, but was repressed by high concentrations of tryptamine. It has been suggested that the soil bacterium Azospirillum brasilense, which lives in association with the roots of grasses and cereals, possesses a pathway for the production of IAA from tryptophan via tryptamine [PMID 11129057]. The organism was able to convert tryptamine, which was added to the growth medium, to IAA, but no enzyme has been identified.
